Organism: Oryza glaberrima
Source: PlantRegMap (part 14 of 14)

Genes with the motif in their promoter, continued:
ORGLA12G0169700, ORGLA12G0169800, ORGLA12G0170100, ORGLA12G0170200, ORGLA12G0170300, ORGLA12G0170400, ORGLA12G0170500, ORGLA12G0170700, ORGLA12G0170800, ORGLA12G0171100, ORGLA12G0171900, ORGLA12G0172000, ORGLA12G0172100, ORGLA12G0172500, ORGLA12G0172600, ORGLA12G0173100, ORGLA12G0173500, ORGLA12G0173700, ORGLA12G0174000, ORGLA12G0174200, ORGLA12G0174300, ORGLA12G0174800, ORGLA12G0175000, ORGLA12G0175100, ORGLA12G0175200,
ORGLA12G0175300, ORGLA12G0175400, ORGLA12G0176300, ORGLA12G0176800, ORGLA12G0177100, ORGLA12G0177200, ORGLA12G0177300, ORGLA12G0177600, ORGLA12G0178100, ORGLA12G0178300, ORGLA12G0178400, ORGLA12G0179700, ORGLA12G0179800, ORGLA12G0179900, ORGLA12G0180200, ORGLA12G0180300, ORGLA12G0180600, ORGLA12G0180700, ORGLA12G0181000, ORGLA12G0181300, ORGLA12G0181500, ORGLA12G0181700, ORGLA12G0181900, ORGLA12G0182000, ORGLA12G0182200,
ORGLA12G0182800, ORGLA12G0182900, ORGLA12G0183200, ORGLA12G0183800, ORGLA12G0183900, ORGLA12G0184200, ORGLA12G0184300, ORGLA12G0184800, ORGLA12G0184900, ORGLA12G0185100, ORGLA12G0185200, ORGLA12G0185800, ORGLA12G0186000, ORGLA12G0186800, ORGLA12G0187700, ORGLA12G0188000, ORGLA12G0188700, ORGLA12G0189600, ORGLA12G0189800, ORGLA12G0190300, ORGLA12G0190900, ORGLA12G0191800, ORGLA12G0191900, ORGLA12G0192100, ORGLA12G0193300,
ORGLA12G0193600, ORGLA12G0193900, ORGLA12G0194100, ORGLA12G0195800, ORGLA12G0195900, ORGLA12G0196300, ORGLA12G0196400, ORGLA12G0196500, ORGLA12G0196700, ORGLA12G0196900, ORGLA12G0197200, ORGLA12G0197300, ORGLA12G0197400, ORGLA12G0197500, ORGLA12G0197600, ORGLA12G0197800, ORGLA12G0197900, ORGLA12G0198100, ORGLA12G0198300, ORGLA12G0198400, ORGLA12G0198500, ORGLA12G0198600, ORGLA12G0199000, ORGLA12G0199300, ORGLA12G0199500,
ORGLA12G0199700, ORGLA12G0199900, ORGLA12G0200100, ORGLA12G0200200, ORGLA12G0200300, ORGLA12G0200900, ORGLA12G0201000, ORGLA12G0201400, ORGLA12G0201500, ORGLA12G0201700, ORGLA12G0201800, ORGLA12G0202100, ORGLA12G0202200, ORGLA12G0202600, ORGLA12G0203000, ORGLA12G0203400, ORGLA12G0203600, ORGLA12G0203700, ORGLA12G0204000, ORGLA12G0204300, ORGLA12G0204600, ORGLA12G0204800, ORGLA12G0204900, ORGLA12G0205000, ORGLA12G0205100,
ORGLA12G0205200, ORGLA12G0205300, ORGLA12G0205500, ORGLA12G0205600, ORGLA12G0205900, ORGLA12G0206000, ORGLA12G0206400, ORGLA12G0206500, ORGLA12G0206600, ORGLA12G0206700, ORGLA12G0207000, ORGLA12G0207400, ORGLA12G0207500, ORGLA12G0207600, ORGLA12G0207700, PFK, PFP-ALPHA, PSD2, PURA, RBCS, rpl22, TOP6A

Regulon: ORGLA02G0302700 targets
